A KEGG organism pathway
Organism: Xenorhabdus nematophila ATCC 19061 (Prokaryotes > Bacteria > Enterobacteria > Xenorhabdus)
Projected from a reference pathway through KEGG orthologs, so not all of it need apply to this organism.

## Reactions
* 3-[(3aS,4S,5R,7aS)-5-Hydroxy-7a-methyl-1-oxooctahydro-1H-inden-4-yl]-3-oxopropanoyl-CoA => Acetyl-CoA + (3aS,4S,5R,7aS)-5-Hydroxy-7a-methyl-1-oxooctahydro-1H-indene-4-carboxyl-CoA. 3-[(3aS,4S,5R,7aS)-5-Hydroxy-7a-methyl-1-oxooctahydro-1H-inden-4-yl]-3-oxopropanoyl-CoA + CoA <=> (3aS,4S,5R,7aS)-5-Hydroxy-7a-methyl-1-oxooctahydro-1H-indene-4-carboxyl-CoA + Acetyl-CoA (R13479, EC 2.3.1.16). Catalysed by acetyl-CoA acyltransferase: fadI (XNC1_3195), fadA (XNC1_3876).
* 9-Carboxy-6-methyl-3,7-dioxononanoyl-CoA => Acetyl-CoA + 7-Carboxy-4-methyl-5-oxoheptanoyl-CoA. 9-Carboxy-6-methyl-3,7-dioxononanoyl-CoA + CoA <=> 7-Carboxy-4-methyl-5-oxoheptanoyl-CoA + Acetyl-CoA (R13483, EC 2.3.1.16). Catalysed by acetyl-CoA acyltransferase: fadI, fadA.
* 3,24-Dioxocholest-4-en-26-oyl-CoA => Propanoyl-CoA + 3-Oxochol-4-en-24-oyl-CoA. 3,24-Dioxocholest-4-en-26-oyl-CoA + CoA <=> 3-Oxochol-4-en-24-oyl-CoA + Propanoyl-CoA (R13467, EC 2.3.1.16). Catalysed by acetyl-CoA acyltransferase: fadI, fadA.
* 3,22-Dioxochol-4-en-24-oyl-CoA => Acetyl-CoA + 3-Oxopregnene-20-carboxyl-CoA. 3,22-Dioxochol-4-en-24-oyl-CoA + CoA <=> 3-Oxopregnene-20-carboxyl-CoA + Acetyl-CoA (R13471, EC 2.3.1.16). Catalysed by acetyl-CoA acyltransferase: fadI, fadA.

This pathway is Steroid degradation - Xenorhabdus nematophila ATCC 19061.
KEGG pathway xne00984
Class: Metabolism > Xenobiotics biodegradation and metabolism
